L-histidine biosynthesis in Rhodoferax lacus

Class: Amino-acid biosynthesis. Proteins placed by automatic annotation (unreviewed entries).

Sub-pathway: L-histidine from 5-phospho-alpha-D-ribose 1-diphosphate
Step 1 of 9: ATP phosphoribosyltransferase (EC 2.4.2.17). Genes: hisG (DIC66_04230, A0A3E1RFZ5)
  1-(5-phospho-beta-D-ribosyl)-ATP + diphosphate = 5-phospho-alpha-D-ribose 1-diphosphate + ATP [RHEA:18473]
Step 2 of 9: phosphoribosyl-ATP diphosphatase (EC 3.6.1.31). Genes: hisE (DIC66_04270, A0A3E1RH69)
  1-(5-phospho-beta-D-ribosyl)-ATP + H2O = 1-(5-phospho-beta-D-ribosyl)-5'-AMP + diphosphate + H(+) [RHEA:22828]
Step 3 of 9: phosphoribosyl-AMP cyclohydrolase (EC 3.5.4.19); phosphoribosyl-ATP diphosphatase (EC 3.6.1.31). Genes: hisI (DIC66_04265, A0A3E1REZ6)
  1-(5-phospho-beta-D-ribosyl)-5'-AMP + H2O = 1-(5-phospho-beta-D-ribosyl)-5-[(5-phospho-beta-D-ribosylamino)methylideneamino]imidazole-4-carboxamide [RHEA:20049]
  1-(5-phospho-beta-D-ribosyl)-ATP + H2O = 1-(5-phospho-beta-D-ribosyl)-5'-AMP + diphosphate + H(+) [RHEA:22828]
Step 4 of 9: 1-(5-phosphoribosyl)-5-[(5-phosphoribosylamino)methylideneamino]imidazole-4-carboxamide isomerase (EC 5.3.1.16). Genes: hisA (DIC66_04255, A0A3E1RF05)
  1-(5-phospho-beta-D-ribosyl)-5-[(5-phospho-beta-D-ribosylamino)methylideneamino]imidazole-4-carboxamide = 5-[(5-phospho-1-deoxy-D-ribulos-1-ylimino)methylamino]-1-(5-phospho-beta-D-ribosyl)imidazole-4-carboxamide [RHEA:15469]
Step 5 of 9: imidazole glycerol-phosphate synthase (EC 4.3.2.10). Genes: hisF (DIC66_04260, A0A3E1RF03)
  5-[(5-phospho-1-deoxy-D-ribulos-1-ylimino)methylamino]-1-(5-phospho-beta-D-ribosyl)imidazole-4-carboxamide + L-glutamine = D-erythro-1-(imidazol-4-yl)glycerol 3-phosphate + 5-amino-1-(5-phospho-beta-D-ribosyl)imidazole-4-carboxamide + L-glutamate + H(+) [RHEA:24793]
Step 5 of 9: imidazole glycerol-phosphate synthase (EC 4.3.2.10); glutaminase (EC 3.5.1.2). Genes: hisH (DIC66_04250, A0A3E1REZ4)
  5-[(5-phospho-1-deoxy-D-ribulos-1-ylimino)methylamino]-1-(5-phospho-beta-D-ribosyl)imidazole-4-carboxamide + L-glutamine = D-erythro-1-(imidazol-4-yl)glycerol 3-phosphate + 5-amino-1-(5-phospho-beta-D-ribosyl)imidazole-4-carboxamide + L-glutamate + H(+) [RHEA:24793]
  L-glutamine + H2O = L-glutamate + NH4(+) [RHEA:15889]
Step 6 of 9: imidazoleglycerol-phosphate dehydratase (EC 4.2.1.19). Genes: hisB (DIC66_04245, A0A3E1REZ1)
  D-erythro-1-(imidazol-4-yl)glycerol 3-phosphate = 3-(imidazol-4-yl)-2-oxopropyl phosphate + H2O [RHEA:11040]
Step 7 of 9: histidinol-phosphate transaminase (EC 2.6.1.9). Genes: hisC (DIC66_20145, A0A3E1R706)
  L-histidinol phosphate + 2-oxoglutarate = 3-(imidazol-4-yl)-2-oxopropyl phosphate + L-glutamate [RHEA:23744]
Step 9 of 9: histidinol dehydrogenase (EC 1.1.1.23). Genes: hisD (DIC66_04235, A0A3E1RF96)
  L-histidinol + 2 NAD(+) + H2O = L-histidine + 2 NADH + 3 H(+) [RHEA:20641]

Not placed at a step:
Other members. Genes: hisZ (DIC66_00985, A0A3E1RGI6)
